Photobacterium_phosphoreum_S48_bc43_testmultiplegenomes (TheMEMOLab/SalmonMicrobialGenomeAtlas_SMGA): genome-scale metabolic model of Photobacterium phosphoreum
File Photobacterium_phosphoreum_S48_bc43_testmultiplegenomes.mat in the GitHub repository TheMEMOLab/SalmonMicrobialGenomeAtlas_SMGA.
Created by DEMETER, Molecular Systems Physiology group

The model has 1294 reactions, 1117 metabolites and 1254 genes. Metabolites by compartment: cytosol 1010, extracellular space 107.

Subsystems (reactions, genes):
- Glycerophospholipid metabolism: 153, 37
- Transport, extracellular: 126, 243
- Exchange/demand reaction: 115, 119
- Nucleotide interconversion: 85, 69
- Fatty acid synthesis: 83, 31
- Cell wall biosynthesis: 48, 39
- Glycolysis/gluconeogenesis: 31, 46
- Lipopolysaccharide biosynthesis: 30, 22
- Pyruvate metabolism: 26, 45
- Arginine and proline metabolism: 25, 44
- Reactions with no subsystem: 24, 95
- Folate metabolism: 23, 27
- Fatty acid oxidation: 22, 17
- Ubiquinone and other terpenoid-quinone biosynthesis: 22, 17
- Glycine, serine, alanine, and threonine metabolism: 22, 41
- Pyrimidine synthesis: 22, 10
- Methionine and cysteine metabolism: 21, 26
- NAD metabolism: 21, 29
- Valine, leucine, and isoleucine metabolism: 20, 29
- Citric acid cycle: 18, 27
- Peptide metabolism: 18, 10
- Pentose phosphate pathway: 18, 19
- Vitamin B12 metabolism: 17, 11
- Purine synthesis: 15, 18
- Vitamin B6 metabolism: 14, 11
- Aminosugar metabolism: 13, 21
- Terpenoid backbone biosynthesis: 13, 11
- Alanine and aspartate metabolism: 12, 15
- Histidine metabolism: 12, 11
- Pyrimidine catabolism: 11, 15
- CoA synthesis: 11, 10
- Purine catabolism: 11, 18
- Lysine metabolism: 11, 10
- Glutamate metabolism: 10, 25
- Vitamin B2 metabolism: 10, 21
- Phenylalanine metabolism: 10, 17
- Tryptophan metabolism: 9, 11
- Thiamine metabolism: 9, 8
- Heme synthesis: 9, 13
- Glyoxylate and dicarboxylate metabolism: 8, 16
- Tyrosine metabolism: 7, 11
- Glutathione metabolism: 7, 18
- Pentose and glucuronate interconversions: 7, 9
- Biotin metabolism: 7, 9
- Fructose and mannose metabolism: 7, 9
- Galactose metabolism: 7, 11
- Butanoate metabolism: 6, 10
- Propanoate metabolism: 5, 11
- Urea cycle: 5, 10
- Sulfur metabolism: 5, 12
- Nucleotide salvage pathway: 4, 4
- Cholesterol metabolism: 4, 4
- Unassigned: 4, 6
- Beta-alanine metabolism: 3, 1
- Oxidative phosphorylation: 3, 4
- Methane metabolism: 3, 7
- Tetrahydrobiopterin metabolism: 3, 3
- Nitrogen metabolism: 3, 2
- Starch and sucrose metabolism: 3, 4
- Inositol phosphate metabolism: 3, 1
- ROS detoxification: 3, 9
- Nucleotide sugar metabolism: 2, 4
- Histone phosphorylation: 2, 6
- Selenoamino acid metabolism: 2, 2
- Aminobenzoate degradation: 1, 2
- Phosphonate and phosphinate metabolism: 1, 1
- Miscellaneous: 1, 2
- Inorganic ion metabolism: 1, 2
- Biosynthesis of siderophore group nonribosomal peptides: 1, 2
- Squalene and cholesterol synthesis: 1, 2
- Benzoate degradation: 1, 1
- Aminophosphonate metabolism: 1, 1
- Lipoate metabolism: 1, 1
- Others: 1, 1
- CoA catabolism: 1, 1